Pathway: Monobactam biosynthesis - Rhodanobacter glycinis
KEGG pathway rgl00261
Organism: Rhodanobacter glycinis (Prokaryotes > Bacteria > other Gammaproteobacteria > Rhodanobacter)
The steps and any description are KEGG's general ones. This genome's genes are matched to them by orthology.
Only part of this genome's gene assignments is listed here.
Class: Metabolism > Biosynthesis of other secondary metabolites

[Reactions]
- L-Aspartate => 4-Phospho-L-aspartate. ATP + L-Aspartate <=> ADP + 4-Phospho-L-aspartate (R00480, EC 2.7.2.4). Catalysed by bifunctional diaminopimelate decarboxylase / aspartate kinase: CS053_04840.
- Sulfate => Adenylyl sulfate. ATP + Sulfate <=> Diphosphate + Adenylyl sulfate (R00529, EC 2.7.7.4). Catalysed by bifunctional enzyme CysN/CysC: cysN (CS053_03640); sulfate adenylyltransferase subunit 2: cysD (CS053_03635).
- Pyruvate + L-Aspartate 4-semialdehyde => (2S,4S)-4-Hydroxy-2,3,4,5-tetrahydrodipicolinate. L-Aspartate 4-semialdehyde + Pyruvate <=> (2S,4S)-4-Hydroxy-2,3,4,5-tetrahydrodipicolinate + H2O (R10147, EC 4.3.3.7). Catalysed by 4-hydroxy-tetrahydrodipicolinate synthase: CS053_07535.
- (2S,4S)-4-Hydroxy-2,3,4,5-tetrahydrodipicolinate => 2,3,4,5-Tetrahydrodipicolinate. 2,3,4,5-Tetrahydrodipicolinate + NAD+ + H2O <=> (2S,4S)-4-Hydroxy-2,3,4,5-tetrahydrodipicolinate + NADH + H+ (R04198, EC 1.17.1.8). Catalysed by 4-hydroxy-tetrahydrodipicolinate reductase: CS053_09555.
- (2S,4S)-4-Hydroxy-2,3,4,5-tetrahydrodipicolinate => 2,3,4,5-Tetrahydrodipicolinate. 2,3,4,5-Tetrahydrodipicolinate + NADP+ + H2O <=> (2S,4S)-4-Hydroxy-2,3,4,5-tetrahydrodipicolinate + NADPH + H+ (R04199, EC 1.17.1.8). Catalysed by 4-hydroxy-tetrahydrodipicolinate reductase: CS053_09555.

[Other genes on the map]
- CS053_12320: aspartate-semialdehyde dehydrogenase [K00133; EC 1.2.1.11]
